Purine metabolism in unclassified Succinivibrionaceae (metagenomic species pangenome msp_1151)
Subsystem of Gut microbiome atlas model msp_1151, a genome-scale metabolic model of unclassified Succinivibrionaceae (metagenomic species pangenome msp_1151). It holds 57 reactions.
The model file names no subsystems; reactions are grouped by the subsystem or pathway that their identifiers have in BiGG, VMH, KEGG or MetaCyc, so a group may be only a fragment of its pathway.

1. ATP phosphohydrolase (protein-secreting) (rxn00062), EC 3.6.1.3, 3.6.1.5, 3.6.1.8, 3.6.1.15, 3.6.3.1, 3.6.3.2, 3.6.3.3, 3.6.3.4, 3.6.3.5, 3.6.3.6, 3.6.3.7, 3.6.3.8, 3.6.3.9, 3.6.3.10, 3.6.3.11, 3.6.3.12, 3.6.3.14, 3.6.3.15, 3.6.3.16, 3.6.3.17, 3.6.3.18, 3.6.3.19, 3.6.3.20, 3.6.3.21, 3.6.3.22, 3.6.3.23, 3.6.3.24, 3.6.3.25, 3.6.3.26, 3.6.3.27, 3.6.3.28, 3.6.3.29, 3.6.3.30, 3.6.3.31, 3.6.3.32, 3.6.3.33, 3.6.3.34, 3.6.3.35, 3.6.3.36, 3.6.3.37, 3.6.3.38, 3.6.3.39, 3.6.3.40, 3.6.3.41, 3.6.3.42, 3.6.3.43, 3.6.3.44, 3.6.3.46, 3.6.3.47, 3.6.3.48, 3.6.3.49, 3.6.3.50, 3.6.3.51, 3.6.3.52, 3.6.3.53, 3.6.4.1, 3.6.4.2, 3.6.4.3, 3.6.4.4, 3.6.4.5, 3.6.4.6, 3.6.4.7, 3.6.4.8, 3.6.4.9, 3.6.4.10, 3.6.4.11, 3.6.1.-
   H2O + ATP → ADP + Phosphate + H+  (cytosol)

2. ATP pyrophosphate-lyase (cyclizing) (rxn00065), EC 4.6.1.1
   ATP → PPi + cAMP  (cytosol)

3. Adenosine 3',5'-phosphate 5'-nucleotidohydrolase (rxn00140), EC 3.1.4.17
   H2O + cAMP → AMP  (cytosol)

4. P1,P4-Bis(5'-nucleosyl)-tetraphosphate nucleotidebisphosphohydrolase (rxn00095), EC 3.6.1.41
   H2O + AppppA → 2 ADP  (cytosol)

5. ATP:AMP phosphotransferase (rxn00097), EC 2.7.4.3
   ATP + AMP ⇌ 2 ADP  (cytosol)

6. ATP:carbamate phosphotransferase (rxn00114), EC 2.7.2.2
   ATP + CO2 + NH3 ⇌ ADP + H+ + Carbamoylphosphate  (cytosol)

7. AMP phosphoribohydrolase (rxn00131), EC 3.2.2.4
   H2O + AMP ⇌ ribose-5-phosphate + Adenine  (cytosol)

8. AMP:pyrophosphate phosphoribosyltransferase (rxn00139), EC 2.4.2.7, 2.4.2.8
   PRPP + Adenine → PPi + AMP  (cytosol)

9. Adenosine ribohydrolase (rxn00927), EC 3.2.2.1, 3.2.2.7, 3.2.2.8
   H2O + Adenosine ⇌ D-Ribose + Adenine  (cytosol)

10. Guanosine ribohydrolase (rxn01226), EC 3.2.2.1, 3.2.2.8
   H2O + Guanosine ⇌ D-Ribose + Guanine  (cytosol)

11. Inosine ribohydrolase (rxn01299), EC 3.2.2.1, 3.2.2.2, 3.2.2.8
   H2O + Inosine ⇌ D-Ribose + HYXN  (cytosol)

12. Xanthosine ribohydrolase (rxn01545), EC 3.2.2.1, 3.2.2.8
   H2O + Xanthosine ⇌ D-Ribose + XAN  (cytosol)

13. XMP:pyrophosphate phosphoribosyltransferase (rxn01544), EC 2.4.2.22, 2.4.2.8
   PRPP + XAN → PPi + XMP  (cytosol)

14. IMP:NAD+ oxidoreductase (rxn00834), EC 1.1.1.205
   H2O + NAD + IMP ⇌ NADH + H+ + XMP  (cytosol)

15. Xanthosine-5'-phosphate:ammonia ligase (AMP-forming) (rxn00916), EC 6.3.4.1, 6.3.5.2
   ATP + NH3 + XMP ⇌ PPi + AMP + H+ + GMP  (cytosol)

16. ATP:(d)GMP phosphotransferase (rxn00239), EC 2.7.4.8
   ATP + GMP ⇌ ADP + GDP  (cytosol)

17. Guanosine 5'-monophosphate phosphohydrolase (rxn00913), EC 3.1.3.5, 3.1.3.5
   H2O + GMP → Phosphate + H+ + Guanosine  (cytosol)

18. Xanthosine-5'-phosphate:L-glutamine amido-ligase (AMP-forming) (rxn00917), EC 6.3.5.2
   H2O + ATP + L-Glutamine + XMP → PPi + AMP + L-Glutamate + H+ + GMP  (cytosol)

19. Xanthosine 5'-phosphate phosphohydrolase (rxn01961), EC 3.1.3.5, 3.1.3.5
   H2O + XMP → Phosphate + H+ + Xanthosine  (cytosol)

20. IMP:pyrophosphate phosphoribosyltransferase (rxn00836), EC 2.4.2.8
   PRPP + HYXN → PPi + IMP  (cytosol)

21. Inosine 5'-monophosphate phosphohydrolase (rxn00831), EC 3.1.3.5, 3.1.3.5
   H2O + IMP → Phosphate + H+ + Inosine  (cytosol)

22. IMP 1,2-hydrolase (decyclizing) (rxn00832), EC 3.5.4.10
   H2O + IMP ⇌ FAICAR  (cytosol)

23. IMP:L-aspartate ligase (GDP-forming) (rxn00838), EC 6.3.4.4
   GTP + L-Aspartate + IMP ⇌ Phosphate + GDP + 2 H+ + Adenylosuccinate  (cytosol)

24. Deoxyinosine:orthophosphate ribosyltransferase (rxn01985), EC 2.4.2.1, 2.4.2.4
   Phosphate + H+ + Deoxyinosine ⇌ HYXN + deoxyribose-1-phosphate  (cytosol)

25. Deoxyguanosine:orthophosphate ribosyltransferase (rxn01446), EC 2.4.2.1, 2.4.2.4
   Phosphate + H+ + Deoxyguanosine ⇌ Guanine + deoxyribose-1-phosphate  (cytosol)

26. GMP:pyrophosphate phosphoribosyltransferase (rxn00915), EC 2.4.2.7, 2.4.2.8, 2.4.2.22
   PRPP + Guanine → PPi + GMP  (cytosol)

27. Adenosine 5'-monophosphate phosphohydrolase (rxn00132), EC 3.1.3.5, 3.1.3.5
   H2O + AMP → Phosphate + H+ + Adenosine  (cytosol)

28. Adenosine aminohydrolase (rxn01137), EC 3.5.4.4
   H2O + H+ + Adenosine → NH3 + Inosine  (cytosol)

29. Guanosine-3',5'-bis(diphosphate) 3'-pyrophosphohydrolase (rxn00242), EC 3.1.7.2
   H2O + Guanosine 3',5'-bis(diphosphate) → PPi + GDP  (cytosol)

30. Guanosine 5'-triphosphate pyrophosphohydrolase (rxn00301), EC 3.6.1.8, 3.6.1.19
   H2O + GTP → PPi + GMP  (cytosol)

31. ATP:GTP 3'-pyrophosphotransferase (rxn00303), EC 2.7.6.5
   ATP + GTP → AMP + Guanosine 5'-triphosphate,3'-diphosphate  (cytosol)

32. GTP:pyruvate O2-phosphotransferase (rxn00304), EC 2.7.1.40
   GDP + Phosphoenolpyruvate → Pyruvate + GTP  (cytosol)

33. GTP pyrophosphate-lyase (cyclizing) (rxn00307), EC 4.6.1.1, 4.6.1.2
   GTP → PPi + cGMP  (cytosol)

34. Inosine 5'-triphosphate pyrophosphohydrolase (rxn00514), EC 3.6.1.8, 3.6.1.19
   H2O + ITP → PPi + IMP  (cytosol)

35. ADPribose ribophosphohydrolase (rxn00775), EC 3.6.1.13
   H2O + ADPribose → AMP + ribose-5-phosphate  (cytosol)

36. 5-Phosphoribosylamine:pyrophosphate phosphoribosyltransferase (rxn00790), EC 2.4.2.14
   H2O + L-Glutamine + PRPP → PPi + L-Glutamate + 5-Phosphoribosylamine  (cytosol)

37. 5-Phospho-D-ribosylamine:glycine ligase (ADP-forming) (rxn02895), EC 6.3.4.13
   ATP + Glycine + 5-Phosphoribosylamine → ADP + Phosphate + H+ + GAR  (cytosol)

38. 10-Formyltetrahydrofolate:5'-phosphoribosylglycinamide (rxn03004), EC 2.1.2.2
   10-Formyltetrahydrofolate + GAR → H+ + Tetrahydrofolate + N-Formyl-GAR  (cytosol)

39. 5'-Phosphoribosylformylglycinamide:L-glutamine amido-ligase (rxn03084), EC 6.3.5.3
   H2O + ATP + L-Glutamine + N-Formyl-GAR → ADP + Phosphate + L-Glutamate + H+ + 5'-Phosphoribosylformylglycinamidine  (cytosol)

40. 2-(Formamido)-N1-(5-phosphoribosyl)acetamidine cyclo-ligase (rxn02937), EC 6.3.3.1
   ATP + 5'-Phosphoribosylformylglycinamidine ⇌ ADP + Phosphate + H+ + AIR  (cytosol)

41. Deoxyadenosine aminohydrolase (rxn01858), EC 3.5.4.4
   H2O + H+ + Deoxyadenosine → NH3 + Deoxyinosine  (cytosol)

42. XTP pyrophosphohydrolase (rxn01962), EC 3.6.1.19
   H2O + XTP → PPi + XMP  (cytosol)

43. 2'-Deoxyinosine-5'-triphosphate pyrophosphohydrolase (rxn02518), EC 3.6.1.19
   H2O + dITP → PPi + dIMP  (cytosol)

44. 2',3'-Cyclic AMP 3'-nucleotidohydrolase (rxn02521), EC 3.1.4.16
   H2O + 2',3'-Cyclic AMP → 3'-AMP  (cytosol)

45. 3'-Adenosine monophosphate phosphohydrolase (rxn01139), EC 3.1.3.6
   H2O + 3'-AMP → Phosphate + H+ + Adenosine  (cytosol)

46. 1-(5'-Phosphoribosyl)-5-amino-4-imidazolecarboxamide:pyrophosphate (rxn03039), EC 2.4.2.7
   PRPP + 5-Amino-4-imidazolecarboxyamide → PPi + AICAR  (cytosol)

47. 10-Formyltetrahydrofolate:5'-phosphoribosyl-5-amino-4- (rxn03137), EC 2.1.2.3
   10-Formyltetrahydrofolate + AICAR → Tetrahydrofolate + FAICAR  (cytosol)

48. 1-(5-Phosphoribosyl)-5-amino-4-carboxyimidazole:L-aspartate ligase (rxn03147), EC 6.3.2.6
   ATP + L-Aspartate + 5'-Phosphoribosyl-4-carboxy-5-aminoimidazole → ADP + Phosphate + 2 H+ + SAICAR  (cytosol)

49. 2',3'-Cyclic GMP 3'-nucleotidohydrolase (rxn03483), EC 3.1.4.16
   H2O + 2',3'-Cyclic GMP → Gp  (cytosol)

50. Guanosine 3'-phosphate phosphohydrolase (rxn01549), EC 3.1.3.6
   H2O + Gp → Phosphate + H+ + Guanosine  (cytosol)

51. 5-carboxyamino-1-(5-phospho-D-ribosyl)imidazole carboxymutase (rxn05115), EC 5.4.99.18
   5'-Phosphoribosyl-4-carboxy-5-aminoimidazole → H+ + 5-phosphoribosyl-5-carboxyaminoimidazole  (cytosol)

52. Ribonucleotide reductase: GTP (rxn05234), EC 1.17.4.2
   GTP + trdrd → H2O + dGTP + trdox  (cytosol)

53. 2'-Deoxyguanosine 5'-triphosphate pyrophosphohydrolase (rxn01351), EC 3.6.1.19
   H2O + dGTP → PPi + dGMP  (cytosol)

54. 2'-Deoxyguanosine 5'-monophosphate phosphohydrolase (rxn01445), EC 3.1.3.5, 3.1.3.5
   H2O + dGMP → Phosphate + H+ + Deoxyguanosine  (cytosol)

55. dGTP triphosphohydrolase (rxn01352), EC 3.1.5.1
   H+ + Deoxyguanosine + Triphosphate → H2O + dGTP  (cytosol)

56. ATP:(d)GMP phosphotransferase (rxn01509), EC 2.7.4.12, 2.7.4.8
   ATP + dGMP ⇌ ADP + dGDP  (cytosol)

57. dATP:pyruvate O2-phosphotransferase (rxn01354), EC 2.7.1.40
   Phosphoenolpyruvate + dGDP → Pyruvate + dGTP  (cytosol)